L-phenylalanine degradation in Flavobacterium sandaracinum

Class: Amino-acid degradation. Proteins placed by automatic annotation (unreviewed entries).

Other members. Genes: fahA (E0F91_02540, A0A4R5D219)
